Organism: Micromonospora globispora. Proteins placed by automatic annotation (unreviewed entries).

Other members. Genes: prcB (DLJ46_02780, A0A317KGA3), pup (DLJ46_02770, A0A317KH25), pafA (DLJ46_02795, A0A317KI19), prcA (DLJ46_02785, A0A317KJ36)

Pathway: proteasomal Pup-dependent pathway (protein degradation) in Micromonospora globispora.
